MapMan bin: Polyamine metabolism > spermidine biosynthesis > S-adenosyl methionine decarboxylase
Species: Salvia bowleyana
Database: MapMan bin assignment (PLAZA 5.0)
Identifier: 8.2.1
Parent bin: Polyamine metabolism > spermidine biosynthesis

Genes assigned to this bin (6):
- SalBow1G0065
- SalBow8G0588
- SalBow1G6886
- SalBow8G4660
- SalBow1G0825
- SalBow2G2413
